Organism: Methanolobus zinderi. Proteins placed by automatic annotation (unreviewed entries).

Member: methanogen homoaconitase (EC 4.2.1.114). Genes: hacB (HWN40_10575, A0A7D5EHL5)
  (2R)-homocitrate = (2R,3S)-homoisocitrate [RHEA:32303]

Pathway: 2-oxosuberate biosynthesis (organic acid metabolism) in Methanolobus zinderi.
